Organism: Chaetorhynchus papuensis. Proteins placed by automatic annotation (unreviewed entries).

Sub-pathway: kynurenate from L-kynurenine
Step 1 of 2: kynurenine--oxoglutarate transaminase (EC 2.6.1.7); cysteine-S-conjugate beta-lyase (EC 4.4.1.13); kynurenine--glyoxylate transaminase (EC 2.6.1.63). Genes: Kyat3 (CHAPAP_R01735, A0A7K8IAX7)
  L-kynurenine + 2-oxoglutarate = kynurenate + L-glutamate + H2O [RHEA:65560]
  an S-substituted L-cysteine + H2O = a thiol + pyruvate + NH4(+) [RHEA:18121]
  L-kynurenine + glyoxylate = kynurenate + glycine + H2O [RHEA:65896]
  3-hydroxy-L-kynurenine + glyoxylate = xanthurenate + glycine + H2O [RHEA:65900]

Pathway: L-kynurenine degradation (amino-acid degradation) in Chaetorhynchus papuensis.
